# Nucleotide excision repair - Neodiprion pinetum (white pine sawfly)
KEGG pathway npt03420
Organism: Neodiprion pinetum (white pine sawfly) (Eukaryotes > Animals > Insects > Hymenoptera)
The steps and any description are KEGG's general ones. This genome's genes are matched to them by orthology.
Class: Genetic Information Processing > Replication and repair

Genes
  124220941: RING-box protein 1A [K03868; EC 2.3.2.32]
  124221539: E3 ubiquitin-protein ligase RBX1-like [K03868; EC 2.3.2.32]
  Cul4 (124213253): cullin-4A isoform X1 [K10609]
  pic (124223918): DNA damage-binding protein 1 [K10610]
  Xpc (124221054): DNA repair protein complementing XP-C cells homolog isoform X1 [K10838]
  Rad23 (124210703): UV excision repair protein RAD23 homolog [K10839]
  124218577: DNA excision repair protein ERCC-6 isoform X1 [K10841]
  RpII215 (124223498): DNA-directed RNA polymerase II subunit RPB1 [K03006; EC 2.7.7.6]
  RpII140 (124217108): DNA-directed RNA polymerase II subunit RPB2 [K03010; EC 2.7.7.6]
  RpII33 (124219578): DNA-directed RNA polymerase II subunit RPB3 isoform X1 [K03011]
  Rpb5 (124223134): DNA-directed RNA polymerases I, II, and III subunit RPABC1 [K03013]
  RpII18 (124223133): DNA-directed RNA polymerases I, II, and III subunit RPABC2 [K03014]
  Rpb7 (124216499): DNA-directed RNA polymerase II subunit RPB7 [K03015]
  Rpb8 (124222838): DNA-directed RNA polymerases I, II, and III subunit RPABC3 isoform X1 [K03016]
  RpII15 (124215928): DNA-directed RNA polymerase II subunit RPB9 [K03017]
  Rpb10 (124212818): DNA-directed RNA polymerases I, II, and III subunit RPABC5 [K03007]
  Rpb12 (124220628): DNA-directed RNA polymerases I, II, and III subunit RPABC4 [K03009]
  Rpb11 (124215007): DNA-directed RNA polymerase II subunit RPB11 [K03008]
  Polr2M (124222653): DNA-directed RNA polymerase II subunit GRINL1A [K21987]
  Cdk7 (124222057): cyclin-dependent kinase 7 [K02202; EC 2.7.11.22, 2.7.11.23]
  Mat1 (124219893): CDK-activating kinase assembly factor MAT1 [K10842]
  CycH (124216697): cyclin-H isoform X2 [K06634]
  hay (124211998): general transcription and DNA repair factor IIH helicase/translocase subunit XPB [K10843; EC 5.6.2.4]
  Xpd (124223571): general transcription and DNA repair factor IIH helicase subunit XPD isoform X1 [K10844; EC 5.6.2.3]
  Tfb5 (124210625): general transcription factor IIH subunit 5 [K10845]
  Tfb1 (124220854): general transcription factor IIH subunit 1 isoform X1 [K03141]
  Ssl1 (124219352): general transcription factor IIH subunit 2 [K03142]
  Tfb4 (124220829): general transcription factor IIH subunit 3 isoform X1 [K03143]
  mrn (124220292): general transcription factor IIH subunit 4 isoform X1 [K03144]
  Xpac (124223620): DNA repair protein complementing XP-A cells homolog isoform X1 [K10847]
  RpA-70 (124219139): replication protein [K07466]
  124214765: replication protein [K10739]
  124212174: replication protein [K10740]
  mei-9 (124218130): DNA repair endonuclease XPF isoform X1 [K10848; EC 3.1.-.-]
  Ercc1 (124214730): DNA excision repair protein ERCC-1 isoform X1 [K10849]
  DNApol-delta (124222256): DNA polymerase delta catalytic subunit isoform X1 [K02327; EC 2.7.7.7]
  124219760: DNA polymerase delta subunit 2 [K02328]
  DNApol-epsilon255 (124217482): DNA polymerase epsilon catalytic subunit 1 isoform X1 [K02324; EC 2.7.7.7]
  DNApol-epsilon58 (124223200): DNA polymerase epsilon subunit 2 [K02325; EC 2.7.7.7]
  Chrac-14 (124213423): DNA polymerase epsilon subunit 3 [K02326; EC 2.7.7.7]
  PolE4 (124215978): DNA polymerase epsilon subunit 4 [K03506; EC 2.7.7.7]
  PCNA (124211370): proliferating cell nuclear antigen [K04802]
  Gnf1 (124217521): replication factor [K10754]
